Organism: Triticum turgidum
Source: MapMan bin assignment (PLAZA 5.0)

Genes assigned to this bin (8):
TRITD4Av1G254000 TRITD2Bv1G207000 TRITD2Av1G245470 TRITD5Av1G135050 TRITD3Bv1G234000 TRITD2Av1G245460 TRITD2Bv1G206930 TRITD5Bv1G114130

MapMan bin: Protein modification > phosphorylation > TKL protein kinase superfamily > LRR-VIII protein kinase families > protein kinase (LRR-VIII-2)
Identifier: 18.4.1.8.2
Parent bin: Protein modification > phosphorylation > TKL protein kinase superfamily > LRR-VIII protein kinase families
